A KEGG organism pathway
Organism: Pseudoalteromonas distincta (Prokaryotes > Bacteria > other Gammaproteobacteria > Pseudoalteromonas)
Derived from the reference map by orthology, which does not show that the pathway is active here.

Reaction sequence 1:
(1) Nitrate <=> Nitrite. Nitrite + Acceptor + H2O <=> Nitrate + Reduced acceptor (R00798, EC 1.7.99.-). Catalysed by assimilatory nitrate reductase catalytic subunit: FFU37_08100.
(2) Nitrite => Ammonia. Ammonia + 3 NAD+ + 2 H2O <=> Nitrite + 3 NADH + 3 H+ (R00787, EC 1.7.1.15). Catalysed by nitrite reductase (NADH) large subunit: nirB (FFU37_08010), FFU37_08105; nitrite reductase (NADH) small subunit: nirD (FFU37_08015).

Further reactions:
Ammonia => L-Glutamine. ATP + L-Glutamate + Ammonia <=> ADP + Orthophosphate + L-Glutamine (R00253, EC 6.3.1.2). Catalysed by glutamine synthetase: FFU37_16285.
L-Glutamate <=> Ammonia. L-Glutamate + NAD+ + H2O <=> 2-Oxoglutarate + Ammonia + NADH + H+ (R00243, EC 1.4.1.2). Catalysed by glutamate dehydrogenase: FFU37_07355.
L-Glutamate <=> Ammonia. L-Glutamate + NADP+ + H2O <=> 2-Oxoglutarate + Ammonia + NADPH + H+ (R00248, EC 1.4.1.13, 1.4.1.4). Catalysed by glutamate dehydrogenase (NADP+): FFU37_06095; glutamate synthase (NADPH) large chain: gltB (FFU37_08855); glutamate synthase (NADPH) small chain: FFU37_08850.
L-Glutamine => L-Glutamate. 2 L-Glutamate + NADP+ <=> L-Glutamine + 2-Oxoglutarate + NADPH + H+ (R00114, EC 1.4.1.13). Catalysed by glutamate synthase (NADPH) large chain: gltB; glutamate synthase (NADPH) small chain: FFU37_08850.
CO2 => HCO3-. HCO3- + H+ <=> CO2 + H2O (R10092, EC 4.2.1.1). Catalysed by carbonic anhydrase: FFU37_00325.

Other genes on the map:
FFU37_08120: NarK family nitrate/nitrite MFS transporter [K02575]

The pathway described above: Nitrogen metabolism - Pseudoalteromonas distincta
KEGG pathway pdv00910
Class: Metabolism > Energy metabolism

The biological process of the nitrogen cycle is a complex interplay among different microorganisms catalyzing different reactions, where nitrogen is found in various oxidation states ranging from +5 in nitrate to -3 in ammonia. The core nitrogen cycle involves four reduction pathways and two oxidation pathways. Nitrogen fixation is the process of reducing atmospheric molecular nitrogen to ammonia, a biologically useful reduced form incorporated into amino acids and other vital compounds. The ability of fixing atmospheric nitrogen by the nitrogenase enzyme complex is present in restricted prokaryotes (diazotrophs). The other reduction pathways are assimilatory nitrate reduction and dissimilatory nitrate reduction both for conversion to ammonia, and denitrification. Denitrification is a respiration in which nitrate or nitrite is reduced as a terminal electron acceptor under low oxygen or anoxic conditions, producing gaseous nitrogen compounds (N2, NO and N2O) to the atmosphere. The two oxidation pathways are nitrification and anaerobic ammonium oxidation (anammox). Nitrification is the oxidation of ammonia (NH3) with oxygen into nitrite followed by the oxidation of nitrite into nitrate. The first step is performed by ammonia-oxidizing microorganisms (e.g., Nitrosomonas and Nitrosococcus) and the second step by nitrite-oxidizing microorganisms (e.g., Nitrobacter). Anammox is a biochemical process of oxidizing ammonium (NH4+) into dinitrogen gas (N2) using nitrite as an electron acceptor. It occurs in the anammoxosome, a membrane bound compartment inside the cytoplasm, of anammox bacteria (e.g., Planctomycetes).
